One subsystem of EMBL GEMs Sporolactobacillus nakayamae ATCC 700379, a genome-scale metabolic model of Sporolactobacillus nakayamae ATCC 700379: 11 reactions and 15 genes.
The model file names no subsystems; reactions are grouped by the subsystem or pathway that their identifiers have in BiGG, VMH, KEGG or MetaCyc, so a group may be only a fragment of its pathway.

1. Acetate kinase, EC 2.7.2.15
   Acetate + ATP ⇌ Acetyl phosphate + ADP  (cytosol)
   Genes: WP_093671953.1

2. Phosphotransacetylase, EC 2.3.1.8
   Acetyl-CoA + Phosphate ⇌ Acetyl phosphate + Coenzyme A  (cytosol)
   Genes: WP_093670877.1

3. Lactate racemase, EC 5.1.2.1
   L-Lactate ⇌ D-Lactate  (cytosol)
   Genes: WP_093672866.1

4. D-lactate dehydrogenase, EC 1.1.1.28
   D-Lactate + Nicotinamide adenine dinucleotide ⇌ H+ + Nicotinamide adenine dinucleotide - reduced + Pyruvate  (cytosol)
   Genes: WP_093671143.1 or WP_093672903.1 or WP_093673255.1

5. Pyruvate formate lyase, EC 2.3.1.54
   Coenzyme A + Pyruvate → Acetyl-CoA + Formate  (cytosol)
   Genes: WP_093674829.1 or (WP_093674828.1 and WP_093674829.1)

6. Acetaldehyde dehydrogenase (acetylating), EC 1.2.1.10
   Acetaldehyde + Coenzyme A + Nicotinamide adenine dinucleotide ⇌ Acetyl-CoA + H+ + Nicotinamide adenine dinucleotide - reduced  (cytosol)
   Genes: WP_093672833.1 or WP_093672905.1 or (WP_093669731.1 and WP_093672616.1)

7. Acetaldehyde dehydrogenase
   Acetyl-CoA + 2 H+ + 2 Nicotinamide adenine dinucleotide - reduced → Coenzyme A + Ethanol + 2 Nicotinamide adenine dinucleotide  (cytosol)
   Genes: WP_093672833.1

8. Alcohol dehydrogenase (ethanol), EC 1.1.1.71
   Ethanol + Nicotinamide adenine dinucleotide ⇌ Acetaldehyde + H+ + Nicotinamide adenine dinucleotide - reduced  (cytosol)
   Genes: WP_093672616.1 or WP_093672833.1 or WP_093674212.1 or WP_093674757.1

9. Alcohol dehydrogenase  reverse rxn  acetaldehyde   ethanol, EC 1.1.1.71
   Acetaldehyde + H+ + Nicotinamide adenine dinucleotide - reduced → Ethanol + Nicotinamide adenine dinucleotide  (cytosol)
   Genes: WP_093672616.1 or WP_093672833.1 or WP_093674212.1

10. Pyruvate Oxidase (2)
   H+ + H2O + 1.5 O2 + Phosphate + Pyruvate → Acetyl phosphate + CO2 + 2 Hydrogen peroxide  (cytosol)
   Genes: WP_093669367.1

11. D-Lactaldehyde NAD+ oxidoreductase (glutathione-formylating)
   Reduced glutathione + D-Lactaldehyde + Nicotinamide adenine dinucleotide ⇌ H+ + (R)-S-Lactoylglutathione + Nicotinamide adenine dinucleotide - reduced  (cytosol)

Genes: WP_093672833.1, WP_093672905.1, WP_093669731.1, WP_093672616.1, WP_093671953.1, WP_093674212.1, WP_093674757.1, WP_093672866.1, WP_093671143.1, WP_093672903.1, WP_093673255.1, WP_093674829.1, WP_093674828.1, WP_093669367.1, WP_093670877.1

Subsystem: Pyruvate metabolism